Organism: Solanum lycopersicum
Source: MapMan bin assignment (PLAZA 5.0)

Genes assigned to this bin (2):
- LOC101249536 (pyruvate dehydrogenase (acetyl-transferring) kinase, mitochondrial-like)
- LOC101253414 (uncharacterized LOC101253414)

MapMan bin: Cellular respiration > pyruvate oxidation > mitochondrial pyruvate dehydrogenase complex > regulation > pyruvate dehydrogenase kinase
Identifier: 2.2.1.4.1
Parent bin: Cellular respiration > pyruvate oxidation > mitochondrial pyruvate dehydrogenase complex > regulation
